CYB5R2: predicted functional interactions
Reactome functional interaction network. Organism: Homo sapiens.

CYB5R2 has a predicted functional interaction (classifier score) with AGPAT1 (0.89), CYB5R1 (0.96), CYB5R3 (0.89).